N-acetylmuramate degradation in Streptomyces netropsis

Class: Amino-sugar metabolism. Proteins placed by automatic annotation (unreviewed entries).

Member: N-acetylmuramic acid 6-phosphate etherase (EC 4.2.1.126). Genes: murQ (FHS38_004725, A0A7W7LEC6)
  N-acetyl-D-muramate 6-phosphate + H2O = N-acetyl-D-glucosamine 6-phosphate + (R)-lactate [RHEA:26410]
